2592068.3 (emmamglass/ProbioticsAndWomensHealth): Valine, leucine and isoleucine biosynthesis
Organism: Tsukamurella conjunctivitidis
17 reactions and 11 genes.
The model file names no subsystems; reactions are grouped by the subsystem or pathway that their identifiers have in BiGG, VMH, KEGG or MetaCyc, so a group may be only a fragment of its pathway.
Identifiers like goc:CXX93_08820 are KEGG genes, often of other species, which seem to stand in for this genome's matching genes.

- 2,3-Dihydroxy-3-methylvalerate -> 3MOP + H2O in the cytosol. Dihydroxy-Acid Dehydratase (EC 4.2.1.9), encoded by goc:CXX93_08820.
- NADP + 2,3-Dihydroxy-isovalerate <-> NADPH + H+ + 2-Oxo-3-hydroxyisovalerate in the cytosol. (R)-2,3-Dihydroxy-3-methylbutanoate:NADP+ oxidoreductase (EC 1.1.1.86), encoded by tsm:ASU32_16145.
- (2S)-2-hydroxy-2-methyl-3-oxobutanoate <-> 2-Oxo-3-hydroxyisovalerate in the cytosol. (S)-2-Acetolactate methylmutase (EC 1.1.1.86, 5.4.99.3), encoded by tsm:ASU32_16145.
- NADP + 2,3-Dihydroxy-3-methylvalerate <-> NADPH + H+ + (R)-3-Hydroxy-3-methyl-2-oxopentanoate in the cytosol. (R)-2,3-Dihydroxy-3-methylpentanoate:NADP+ oxidoreductase (EC 1.1.1.86), encoded by tsm:ASU32_16145.
- 2-Aceto-2-hydroxybutanoate <-> (R)-3-Hydroxy-3-methyl-2-oxopentanoate in the cytosol. (S)-2-Aceto-2-hydroxybutanoate:NADP+ oxidoreductase (isomerizing) (EC 1.1.1.86, 5.4.99.3), encoded by tsm:ASU32_16145.
- 3-Isopropylmalate + NAD <-> 2-isopropyl-3-oxosuccinate + NADH + H+ in the cytosol. (2R,3S)-3-isopropylmalate:NAD+ oxidoreductase (EC 1.1.1.85), encoded by tsm:ASU32_16095.
- 2 Pyruvate + H+ -> CO2 + (2S)-2-hydroxy-2-methyl-3-oxobutanoate in the cytosol. (S)-2-acetolactate pyruvate-lyase (carboxylating) (EC 2.2.1.6, 4.1.3.18), encoded by tpr:Tpau_2863 or tsm:ASU32_11460 or tsm:ASU32_16155.
- (2S)-2-hydroxy-2-methyl-3-oxobutanoate + NADPH + H+ <-> NADP + (2R)-2,3-dihydroxy-3-methylbutanoate in the cytosol. (R)-2,3-Dihydroxy-3-methylbutanoate:NADP+ oxidoreductase (isomerizing) (EC 1.1.1.86), encoded by tsm:ASU32_16145.
- (2R)-2,3-dihydroxy-3-methylbutanoate -> 3-Methyl-2-oxobutanoate + H2O in the cytosol. (R)-2,3-Dihydroxy-3-methylbutanoate hydro-lyase (EC 4.2.1.9), encoded by goc:CXX93_08820.
- Pyruvate + L-Valine <-> L-Alanine + 3-Methyl-2-oxobutanoate in the cytosol. Valine--Pyruvate Aminotransferase (EC 2.6.1.66), encoded by tsm:ASU32_02465.
- H2O + Acetyl-CoA + 3-Methyl-2-oxobutanoate -> CoA + H+ + 2-Isopropylmalate in the cytosol. 2-Isopropylmalate Synthase (EC 2.3.3.13, 4.1.3.12), encoded by tsm:ASU32_22545 or tsm:ASU32_06350.
- 2-Isopropylmalate <-> 2-Isopropylmaleate + H2O in the cytosol. Isopropylmalate Isomerase (EC 4.2.1.33), encoded by tsm:ASU32_15870 or tsm:ASU32_15865.
- 3-Isopropylmalate <-> H2O + 2-Isopropylmaleate in the cytosol. Isopropylmalate Isomerase (EC 4.2.1.33), encoded by tsm:ASU32_15870 or tsm:ASU32_15865.
- D-Citramalate <-> H2O + Citraconate in the cytosol. (R)-2-Methylmalate Hydro-Lyase (EC 4.2.1.35), encoded by tsm:ASU32_15870 or tsm:ASU32_15865.
- Citraconate + H2O <-> D-erythro-3-Methylmalate in the cytosol. 2-methylmaleate hydratase, encoded by tsm:ASU32_15870 or tsm:ASU32_15865.
- D-erythro-3-Methylmalate + NAD -> NADH + CO2 + 2-Oxobutyrate in the cytosol. (2R,3S)-3-methylmalate:NAD+ oxidoreductase (EC 1.1.1.85), encoded by tsm:ASU32_16095.
- Pyruvate + H+ + 2-Oxobutyrate <-> CO2 + 2-Aceto-2-hydroxybutanoate in the cytosol. Acetolactate Synthase (EC 2.2.1.6), encoded by tpr:Tpau_2863 or tsm:ASU32_11460 or tsm:ASU32_16155.

Genes: goc:CXX93_08820, tsm:ASU32_16145, tsm:ASU32_16095, tpr:Tpau_2863, tsm:ASU32_11460, tsm:ASU32_16155, tsm:ASU32_15870, tsm:ASU32_15865, tsm:ASU32_02465, tsm:ASU32_22545, tsm:ASU32_06350